MapMan bin: Cellular respiration > tricarboxylic acid cycle > succinate dehydrogenase complex > components
Species: Oryza brachyantha
Database: MapMan bin assignment (PLAZA 5.0)
Identifier: 2.3.6.1
Parent bin: Cellular respiration > tricarboxylic acid cycle > succinate dehydrogenase complex
Child terms with annotated genes: Cellular respiration > tricarboxylic acid cycle > succinate dehydrogenase complex > components > flavoprotein component SDH1 (1); Cellular respiration > tricarboxylic acid cycle > succinate dehydrogenase complex > components > iron-sulphur component SDH2 (2); Cellular respiration > tricarboxylic acid cycle > succinate dehydrogenase complex > components > membrane-anchor component SDH3 (2); Cellular respiration > tricarboxylic acid cycle > succinate dehydrogenase complex > components > membrane-anchor component SDH4 (2); Cellular respiration > tricarboxylic acid cycle > succinate dehydrogenase complex > components > component SDH5 (1); Cellular respiration > tricarboxylic acid cycle > succinate dehydrogenase complex > components > component SDH6 (1); Cellular respiration > tricarboxylic acid cycle > succinate dehydrogenase complex > components > component SDH7 (2); Cellular respiration > tricarboxylic acid cycle > succinate dehydrogenase complex > components > component SDH8 (1)

Cellular respiration > tricarboxylic acid cycle > succinate dehydrogenase complex > components > flavoprotein component SDH1 (1):
LOC102704350

Cellular respiration > tricarboxylic acid cycle > succinate dehydrogenase complex > components > iron-sulphur component SDH2 (2):
OB09G15280, OB08G11580

Cellular respiration > tricarboxylic acid cycle > succinate dehydrogenase complex > components > membrane-anchor component SDH3 (2):
- OB07G22270
- LOC102712499 (succinate dehydrogenase subunit 3-1, mitochondrial)

Cellular respiration > tricarboxylic acid cycle > succinate dehydrogenase complex > components > membrane-anchor component SDH4 (2):
OB01G52220, LOC102717620

Cellular respiration > tricarboxylic acid cycle > succinate dehydrogenase complex > components > component SDH5 (1):
OB04G19420

Cellular respiration > tricarboxylic acid cycle > succinate dehydrogenase complex > components > component SDH6 (1):
- LOC102716991 (succinate dehydrogenase subunit 6, mitochondrial)

Cellular respiration > tricarboxylic acid cycle > succinate dehydrogenase complex > components > component SDH7 (2):
- OB09G15780
- OB11G28130

Cellular respiration > tricarboxylic acid cycle > succinate dehydrogenase complex > components > component SDH8 (1):
- OB05G21010
